Valine, leucine and isoleucine degradation - Ensifer canadensis
KEGG pathway ecaa00280
Organism: Ensifer canadensis (Prokaryotes > Bacteria > Alphaproteobacteria > Ensifer)
Genes are placed on KEGG's reference pathway by orthology. The organism may not use every step.
Class: Metabolism > Amino acid metabolism

Leucine degradation, leucine => acetoacetate + acetyl-CoA (module M00036, complete in this genome)
1) L-Leucine <=> 4-Methyl-2-oxopentanoate. L-Leucine + 2-Oxoglutarate <=> 4-Methyl-2-oxopentanoate + L-Glutamate (R01090, EC 2.6.1.42). Catalysed by branched-chain amino acid aminotransferase: J3R84_03305, J3R84_12085.
2) 4-Methyl-2-oxopentanoate + Enzyme N6-(lipoyl)lysine => [Dihydrolipoyllysine-residue (2-methylpropanoyl)transferase] S-(3-methylbutanoyl)dihydrolipoyllysine. 4-Methyl-2-oxopentanoate + Thiamin diphosphate <=> 3-Methyl-1-hydroxybutyl-ThPP + CO2 (R07601, EC 1.2.4.4). Catalysed by 2-oxoisovalerate dehydrogenase E1 component subunit alpha: J3R84_15790, J3R84_37565; 2-oxoisovalerate dehydrogenase E1 component subunit beta: J3R84_15795, J3R84_37560. Then: 3-Methyl-1-hydroxybutyl-ThPP + Enzyme N6-(lipoyl)lysine <=> [Dihydrolipoyllysine-residue (2-methylpropanoyl)transferase] S-(3-methylbutanoyl)dihydrolipoyllysine + Thiamin diphosphate (R07602, EC 1.2.4.4). Catalysed by 2-oxoisovalerate dehydrogenase E1 component subunit alpha: J3R84_15790, J3R84_37565; 2-oxoisovalerate dehydrogenase E1 component subunit beta: J3R84_15795, J3R84_37560.
3) [Dihydrolipoyllysine-residue (2-methylpropanoyl)transferase] S-(3-methylbutanoyl)dihydrolipoyllysine => 3-Methylbutanoyl-CoA + Enzyme N6-(dihydrolipoyl)lysine. 3-Methylbutanoyl-CoA + Enzyme N6-(dihydrolipoyl)lysine <=> CoA + [Dihydrolipoyllysine-residue (2-methylpropanoyl)transferase] S-(3-methylbutanoyl)dihydrolipoyllysine (R04097, EC 2.3.1.168). Catalysed by 2-oxoisovalerate dehydrogenase E2 component (dihydrolipoyl transacylase): J3R84_15800, J3R84_37555.
4) Enzyme N6-(dihydrolipoyl)lysine => Enzyme N6-(lipoyl)lysine. Enzyme N6-(dihydrolipoyl)lysine + NAD+ <=> Enzyme N6-(lipoyl)lysine + NADH + H+ (R07618, EC 1.8.1.4). Catalysed by dihydrolipoyl dehydrogenase: lpdA (J3R84_06000), lpdA (J3R84_15805), lpdA (J3R84_16515), lpdA (J3R84_37550).
5) From the product of step 3: 3-Methylbutanoyl-CoA => 3-Methylcrotonyl-CoA. 3-Methylbutanoyl-CoA + FAD <=> 3-Methylcrotonyl-CoA + FADH2 (R04095, EC 1.3.8.4, 1.3.8.7). Catalysed by acyl-CoA dehydrogenase: J3R84_11540, J3R84_22855; isovaleryl-CoA dehydrogenase: J3R84_26540.
6) 3-Methylcrotonyl-CoA => 3-Methylglutaconyl-CoA. ATP + 3-Methylcrotonyl-CoA + HCO3- <=> ADP + Orthophosphate + 3-Methylglutaconyl-CoA (R04138, EC 6.4.1.4). Catalysed by 3-methylcrotonyl-CoA carboxylase alpha subunit: J3R84_26525; 3-methylcrotonyl-CoA carboxylase beta subunit: J3R84_26535.
7) 3-Methylglutaconyl-CoA <=> (S)-3-Hydroxy-3-methylglutaryl-CoA. (S)-3-Hydroxy-3-methylglutaryl-CoA <=> 3-Methylglutaconyl-CoA + H2O (R02085, EC 4.2.1.18). Catalysed by methylglutaconyl-CoA hydratase: J3R84_26515.
8) (S)-3-Hydroxy-3-methylglutaryl-CoA => Acetoacetate. (S)-3-Hydroxy-3-methylglutaryl-CoA <=> Acetyl-CoA + Acetoacetate (R01360, EC 4.1.3.4). Catalysed by hydroxymethylglutaryl-CoA lyase: J3R84_26520.

Propanoyl-CoA metabolism, propanoyl-CoA => succinyl-CoA (module M00741, complete in this genome)
1) Propanoyl-CoA => (S)-Methylmalonyl-CoA. ATP + Propanoyl-CoA + HCO3- <=> ADP + Orthophosphate + (S)-Methylmalonyl-CoA (R01859, EC 6.4.1.3). Catalysed by propionyl-CoA carboxylase alpha subunit: J3R84_23165; propionyl-CoA carboxylase beta subunit: J3R84_23175.
2) (S)-Methylmalonyl-CoA <=> (R)-Methylmalonyl-CoA. (R)-Methylmalonyl-CoA <=> (S)-Methylmalonyl-CoA (R02765, EC 5.1.99.1). Catalysed by methylmalonyl-CoA/ethylmalonyl-CoA epimerase: mce (J3R84_05060).
3) (R)-Methylmalonyl-CoA <=> Succinyl-CoA (R00833, EC 5.4.99.2). Catalysed by methylmalonyl-CoA mutase: scpA (J3R84_23160).

Further reactions
  L-Leucine <=> 4-Methyl-2-oxopentanoate. L-Leucine + H2O + NAD+ <=> 4-Methyl-2-oxopentanoate + Ammonia + NADH + H+ (R01088, EC 1.4.1.9). Catalysed by leucine dehydrogenase: J3R84_24795.
  3-Methyl-2-oxobutanoic acid + Thiamin diphosphate => 2-Methyl-1-hydroxypropyl-ThPP. 3-Methyl-2-oxobutanoic acid + Thiamin diphosphate <=> 2-Methyl-1-hydroxypropyl-ThPP + CO2 (R07599, EC 1.2.4.4). Catalysed by 2-oxoisovalerate dehydrogenase E1 component subunit alpha: J3R84_15790, J3R84_37565; 2-oxoisovalerate dehydrogenase E1 component subunit beta: J3R84_15795, J3R84_37560.
  2-Methyl-1-hydroxypropyl-ThPP + Enzyme N6-(lipoyl)lysine <=> [Dihydrolipoyllysine-residue (2-methylpropanoyl)transferase] S-(2-methylpropanoyl)dihydrolipoyllysine + Thiamin diphosphate (R07600, EC 1.2.4.4). Catalysed by 2-oxoisovalerate dehydrogenase E1 component subunit alpha: J3R84_15790, J3R84_37565; 2-oxoisovalerate dehydrogenase E1 component subunit beta: J3R84_15795, J3R84_37560.
  (S)-3-Methyl-2-oxopentanoic acid + Thiamin diphosphate => 2-Methyl-1-hydroxybutyl-ThPP. (S)-3-Methyl-2-oxopentanoic acid + Thiamin diphosphate <=> 2-Methyl-1-hydroxybutyl-ThPP + CO2 (R07603, EC 1.2.4.4). Catalysed by 2-oxoisovalerate dehydrogenase E1 component subunit alpha: J3R84_15790, J3R84_37565; 2-oxoisovalerate dehydrogenase E1 component subunit beta: J3R84_15795, J3R84_37560.
  Enzyme N6-(lipoyl)lysine + 2-Methyl-1-hydroxybutyl-ThPP => [Dihydrolipoyllysine-residue (2-methylpropanoyl)transferase] S-(2-methylbutanoyl)dihydrolipoyllysine + Thiamin diphosphate. 2-Methyl-1-hydroxybutyl-ThPP + Enzyme N6-(lipoyl)lysine <=> [Dihydrolipoyllysine-residue (2-methylpropanoyl)transferase] S-(2-methylbutanoyl)dihydrolipoyllysine + Thiamin diphosphate (R07604, EC 1.2.4.4). Catalysed by 2-oxoisovalerate dehydrogenase E1 component subunit alpha: J3R84_15790, J3R84_37565; 2-oxoisovalerate dehydrogenase E1 component subunit beta: J3R84_15795, J3R84_37560.
  [Dihydrolipoyllysine-residue (2-methylpropanoyl)transferase] S-(2-methylbutanoyl)dihydrolipoyllysine => (S)-2-Methylbutanoyl-CoA + Enzyme N6-(dihydrolipoyl)lysine. (S)-2-Methylbutanoyl-CoA + Enzyme N6-(dihydrolipoyl)lysine <=> CoA + [Dihydrolipoyllysine-residue (2-methylpropanoyl)transferase] S-(2-methylbutanoyl)dihydrolipoyllysine (R03174, EC 2.3.1.168). Catalysed by 2-oxoisovalerate dehydrogenase E2 component (dihydrolipoyl transacylase): J3R84_15800, J3R84_37555.
  (S)-2-Methylbutanoyl-CoA => 2-Methylbut-2-enoyl-CoA. (S)-2-Methylbutanoyl-CoA + Acceptor <=> 2-Methylbut-2-enoyl-CoA + Reduced acceptor (R03172, EC 1.3.8.7). Catalysed by acyl-CoA dehydrogenase: J3R84_11540, J3R84_22855.
  2-Methylbut-2-enoyl-CoA => (2S,3S)-3-Hydroxy-2-methylbutanoyl-CoA. (2S,3S)-3-Hydroxy-2-methylbutanoyl-CoA <=> 2-Methylbut-2-enoyl-CoA + H2O (R04204, EC 4.2.1.17). Catalysed by enoyl-CoA hydratase: J3R84_19575; 3-hydroxyacyl-CoA dehydrogenase / enoyl-CoA hydratase / 3-hydroxybutyryl-CoA epimerase: J3R84_00815.
  (2S,3S)-3-Hydroxy-2-methylbutanoyl-CoA <=> 2-Methylacetoacetyl-CoA. (2S,3S)-3-Hydroxy-2-methylbutanoyl-CoA + NAD+ <=> 2-Methylacetoacetyl-CoA + NADH + H+ (R04203, EC 1.1.1.35). Catalysed by 3-hydroxyacyl-CoA dehydrogenase / enoyl-CoA hydratase / 3-hydroxybutyryl-CoA epimerase: J3R84_00815.
  Acetyl-CoA <=> Acetoacetyl-CoA. 2 Acetyl-CoA <=> CoA + Acetoacetyl-CoA (R00238, EC 2.3.1.9). Catalysed by acetyl-CoA C-acetyltransferase: J3R84_00825, J3R84_02665, J3R84_15810, J3R84_17280.
  [Dihydrolipoyllysine-residue (2-methylpropanoyl)transferase] S-(2-methylpropanoyl)dihydrolipoyllysine => 2-Methylpropanoyl-CoA + Enzyme N6-(dihydrolipoyl)lysine. 2-Methylpropanoyl-CoA + Enzyme N6-(dihydrolipoyl)lysine <=> CoA + [Dihydrolipoyllysine-residue (2-methylpropanoyl)transferase] S-(2-methylpropanoyl)dihydrolipoyllysine (R02662, EC 2.3.1.168). Catalysed by 2-oxoisovalerate dehydrogenase E2 component (dihydrolipoyl transacylase): J3R84_15800, J3R84_37555.
  2-Methylpropanoyl-CoA => 2-Methylprop-2-enoyl-CoA. 2-Methylpropanoyl-CoA + Acceptor <=> 2-Methylprop-2-enoyl-CoA + Reduced acceptor (R02661, EC 1.3.8.7). Catalysed by acyl-CoA dehydrogenase: J3R84_11540, J3R84_22855.
  2-Methylprop-2-enoyl-CoA => (S)-3-Hydroxyisobutyryl-CoA. 2-Methylprop-2-enoyl-CoA + H2O <=> (S)-3-Hydroxyisobutyryl-CoA (R04224, EC 4.2.1.17). Catalysed by enoyl-CoA hydratase: J3R84_19575; 3-hydroxyacyl-CoA dehydrogenase / enoyl-CoA hydratase / 3-hydroxybutyryl-CoA epimerase: J3R84_00815.
  (S)-3-Hydroxyisobutyrate <=> (S)-Methylmalonate semialdehyde. (S)-3-Hydroxyisobutyrate + NAD+ <=> (S)-Methylmalonate semialdehyde + NADH + H+ (R05066, EC 1.1.1.31). Catalysed by 3-hydroxyisobutyrate dehydrogenase: J3R84_21940, mmsB (J3R84_23195).
  (S)-Methylmalonate semialdehyde => Methylmalonate. (S)-Methylmalonate semialdehyde + NAD+ + H2O <=> Methylmalonate + NADH + H+ (R03869, EC 1.2.1.3). Catalysed by aldehyde dehydrogenase (NAD+): J3R84_13705, J3R84_21935, J3R84_25600, J3R84_34105, J3R84_34775.
  3-Methylcrotonyl-CoA <=> 3-Hydroxyisovaleryl-CoA. 3-Hydroxyisovaleryl-CoA <=> 3-Methylcrotonyl-CoA + H2O (R04137, EC 4.2.1.17). Catalysed by enoyl-CoA hydratase: J3R84_19575; 3-hydroxyacyl-CoA dehydrogenase / enoyl-CoA hydratase / 3-hydroxybutyryl-CoA epimerase: J3R84_00815.
  Acetoacetate => Acetoacetyl-CoA. ATP + Acetoacetate + CoA <=> AMP + Diphosphate + Acetoacetyl-CoA (R01357, EC 6.2.1.16). Catalysed by acetoacetyl-CoA synthetase: J3R84_01810.
  L-Valine <=> 3-Methyl-2-oxobutanoic acid. L-Valine + 2-Oxoglutarate <=> 3-Methyl-2-oxobutanoic acid + L-Glutamate (R01214, EC 2.6.1.42). Catalysed by branched-chain amino acid aminotransferase: J3R84_03305, J3R84_12085.
  L-Valine <=> 3-Methyl-2-oxobutanoic acid. L-Valine + H2O + NAD+ <=> 3-Methyl-2-oxobutanoic acid + Ammonia + NADH + H+ (R01434, EC 1.4.1.9). Catalysed by leucine dehydrogenase: J3R84_24795.
  2-Methyl-3-oxopropanoate => Propanoyl-CoA. 2-Methyl-3-oxopropanoate + CoA + NAD+ <=> Propanoyl-CoA + CO2 + NADH + H+ (R00922, EC 1.2.1.27). Catalysed by malonate-semialdehyde dehydrogenase (acetylating) / methylmalonate-semialdehyde dehydrogenase: J3R84_01850.
  L-Isoleucine <=> (S)-3-Methyl-2-oxopentanoic acid. L-Isoleucine + 2-Oxoglutarate <=> (S)-3-Methyl-2-oxopentanoic acid + L-Glutamate (R02199, EC 2.6.1.42). Catalysed by branched-chain amino acid aminotransferase: J3R84_03305, J3R84_12085.
  L-3-Aminoisobutanoate <=> (S)-Methylmalonate semialdehyde. L-Alanine + (S)-Methylmalonate semialdehyde <=> Pyruvate + L-3-Aminoisobutanoate (R04187, EC 2.6.1.18). Catalysed by beta-alanine--pyruvate transaminase: J3R84_12515, J3R84_17420.

Other genes on the map
  J3R84_08325: NAD(P)-dependent oxidoreductase

Modules complete in this genome
  Leucine degradation, leucine => acetoacetate + acetyl-CoA (M00036)
  Propanoyl-CoA metabolism, propanoyl-CoA => succinyl-CoA (M00741)
